(7Z,10Z,13Z)-hexadecatrienoate biosynthesis

Organism: Camptotheca acuminata
Source: CacuminataCyc enzyme list, placed on PMN pathways by enzyme name (computationally predicted pathway/genome database)

Identifier: PWY-7590
Pathway class: Polyunsaturated Fatty Acid Biosynthesis
Evidence in the reference record: computational

Summary (from the reference record of this pathway):
Plants that accumulate (7Z,10Z,13Z)-hexadeca-7,10,13-trienoate are termed 16:3 plants and include Brassica napus (rape), Spinacia oleracea (spinach), and Arabidopsis thaliana. In these plants, (7Z,10Z,13Z)-hexadeca-7,10,13-trienoate is the second-most-abundant fatty acid after α-linolenate, and can comprise up to 30% of the total fatty acid [PMID 3741384]. This polyunsaturated fatty acid is confined to the sn-2 position of monogalactosyldiacylglycerol (MGDG) and is a functional component of thylakoid membranes. (7Z,10Z,13Z)-Hexadecatrienoate is produced from palmitate which is incorporated into the lipid in a three-step desaturation pathway. The three desaturation reactions are catalyzed sequentially by ADS3, FAD6 [PMID 15377388], and FAD7 [PMID 8226956] or FAD8 [PMID 12232435].

Steps:
1. a [glycerolipid]-palmitate + dioxygen + 2 reduced ferredoxin [iron-sulfur] cluster + 2 H+ => a [glycerolipid]-(7Z)-hexadecenoate + 2 H2O + 2 oxidized ferredoxin [iron-sulfur] cluster (EC 1.14.19.42; RXN-16048)
   enzyme: palmitoyl-lipid 7-desaturase, encoded by CACGENE18422
2. a [glycerolipid]-(7Z)-hexadecenoate + 2 reduced ferredoxin [iron-sulfur] cluster + dioxygen + 2 H+ => a [glycerolipid]-(7Z,10Z)-hexadecadienoate + 2 oxidized ferredoxin [iron-sulfur] cluster + 2 H2O (EC 1.14.19.23; RXN-16047)
   no enzyme is linked to this step in the database
3. a [glycerolipid]-(7Z,10Z)-hexadecadienoate + dioxygen + 2 reduced ferredoxin [iron-sulfur] cluster + 2 H+ => a [glycerolipid]-(7Z,10Z,13Z)-hexadecatrienoate + 2 H2O + 2 oxidized ferredoxin [iron-sulfur] cluster (EC 1.14.19.35; RXN-16049)
   enzyme: (7Z,10Z)-hexadecadienoyl-lipid 13-desaturase, encoded by CACGENE10110, CACGENE19967, CACGENE04409

Genes (4): CACGENE18422, CACGENE10110, CACGENE19967, CACGENE04409
